Glycogen biosynthesis in Spirosoma terrae

Class: Glycan biosynthesis. Proteins placed by automatic annotation (unreviewed entries).

Other members. Genes: glgB (GK108_21005, A0A6L9LA34)
